Heme A biosynthesis in Iodidimonas nitroreducens

Class: Porphyrin-containing compound metabolism. Proteins placed by automatic annotation (unreviewed entries).

Sub-pathway: heme A from heme O
Step 1 of 1: heme a synthase (EC 1.17.99.9). Genes: ctaA (JCM17846_22070, A0A5A7NA56)
  Fe(II)-heme o + 2 A + H2O = Fe(II)-heme a + 2 AH2 [RHEA:63388]
